Organism: Rattus norvegicus (translated from human by orthology)
Evidence: text mining, prediction, high-throughput screens or automatic expansion of pathway diagrams; not curated as such by hand

Text-mined or predicted regulation:
1. A0A0G2JSI8 regulates transcription of [this gene product] [HTRIdb, PAZAR, DoRothEA confidence D; PMID 20610535]
2. Transcription factors without a cited paper, each regulates transcription of [this gene product]: A0A8I5ZMQ8 [PAZAR, ReMap, DoRothEA confidence B]; A6IHU9, Egr1, Esr1, Fos, Foxa1, Gata2, Gata3, Hnf4a, Prdm14, Tfap2c [PAZAR, DoRothEA confidence D]; A6ILF7, Hbp1, Mbd1, Smad1, Zc3h8 [ReMap, DoRothEA confidence D]; A6IXY6 [ENCODE-proximal]

Target: Smyd2
Identifier: Q7M6Z3
Protein name: N-lysine methyltransferase SMYD2